Organism: Desulfosporosinus acidiphilus SJ4. Proteins placed by automatic annotation (unreviewed entries).

Sub-pathway: AMP from IMP
Step 1 of 2: adenylosuccinate synthase (EC 6.3.4.4). Genes: purA (Desaci_4686, I4DCJ0)
  IMP + L-aspartate + GTP = N(6)-(1,2-dicarboxyethyl)-AMP + GDP + phosphate + 2 H(+) [RHEA:15753]
Step 2 of 2: adenylosuccinate lyase (EC 4.3.2.2). Genes: Desaci_0866 (I4D297), Desaci_4687 (I4DCJ1)
  (2S)-2-[5-amino-1-(5-phospho-beta-D-ribosyl)imidazole-4-carboxamido]succinate = 5-amino-1-(5-phospho-beta-D-ribosyl)imidazole-4-carboxamide + fumarate [RHEA:23920]
  N(6)-(1,2-dicarboxyethyl)-AMP = fumarate + AMP [RHEA:16853]

Pathway: AMP biosynthesis via de novo pathway (purine metabolism) in Desulfosporosinus acidiphilus SJ4.
